Tricarboxylic acid cycle in Paramagnetospirillum kuznetsovii

Class: Carbohydrate metabolism. Proteins placed by automatic annotation (unreviewed entries).

Sub-pathway: isocitrate from oxaloacetate
Step 1 of 2: citrate synthase (unknown stereospecificity) (EC 2.3.3.16); citrate (Si)-synthase (EC 2.3.3.1). Genes: gltA (CU669_13270, A0A364NWW1)
  oxaloacetate + acetyl-CoA + H2O = citrate + CoA + H(+) [RHEA:16845]
Step 2 of 2: aconitate hydratase (EC 4.2.1.3); 2-methylisocitrate dehydratase (EC 4.2.1.99). Genes: acnB (CU669_02520, A0A364P405)
  citrate = D-threo-isocitrate [RHEA:10336]
  (2S,3R)-3-hydroxybutane-1,2,3-tricarboxylate = 2-methyl-cis-aconitate + H2O [RHEA:17941]

Sub-pathway: succinate from succinyl-CoA (ligase route)
Step 1 of 1: succinate--CoA ligase (ADP-forming) (EC 6.2.1.5); succinate--CoA ligase (GDP-forming) (EC 6.2.1.4). Genes: sucD (CU669_02360, A0A364P3N9)
  succinate + ATP + CoA = succinyl-CoA + ADP + phosphate [RHEA:17661]
  GTP + succinate + CoA = succinyl-CoA + GDP + phosphate [RHEA:22120]
Step 1 of 1: succinate--CoA ligase (ADP-forming) (EC 6.2.1.5); succinate--CoA ligase (GDP-forming) (EC 6.2.1.4); malate--CoA ligase (EC 6.2.1.9). Genes: sucC (CU669_02355, A0A364P3M9)
  succinate + ATP + CoA = succinyl-CoA + ADP + phosphate [RHEA:17661]
  GTP + succinate + CoA = succinyl-CoA + GDP + phosphate [RHEA:22120]
  (S)-malate + ATP + CoA = (S)-malyl-CoA + ADP + phosphate [RHEA:26193]

Sub-pathway: fumarate from succinate (eukaryal route)
Step 1 of 1: succinate dehydrogenase (EC 1.3.5.1). Genes: CU669_02325 (A0A364P3K4), CU669_02320 (A0A364P434)
  a quinone + succinate = fumarate + a quinol [RHEA:40523]

Not placed at a step:
Other members. Genes: sdhD (CU669_02315, A0A364P3Q4)
